Flagellar assembly - Buttiauxella agrestis
KEGG pathway bage02040
Organism: Buttiauxella agrestis (Prokaryotes > Bacteria > Enterobacteria > Buttiauxella)
Projected from a reference pathway through KEGG orthologs, so not all of it need apply to this organism.
Only part of this genome's gene assignments is listed here.
Class: Cellular Processes > Cell motility

## Genes
  flgA (BADSM9389_25840): flagellar basal body P-ring formation protein FlgA [K02386]
  flgB (BADSM9389_25830): flagellar basal-body rod protein FlgB [K02387]
  flgD (BADSM9389_25810): flagellar basal-body rod modification protein FlgD [K02389]
  flgE (BADSM9389_25800): flagellar hook protein FlgE [K02390]
  flgG (BADSM9389_25780): flagellar basal-body rod protein FlgG [K02392]
  flgH (BADSM9389_25770): flagellar L-ring protein FlgH [K02393]
  flgI (BADSM9389_25760): flagellar P-ring protein FlgI [K02394]
  flgK (BADSM9389_25740): flagellar hook-associated protein 1 [K02396]
  flgL (BADSM9389_25730): flagellar hook-associated protein 3 FlgL [K02397]
  flhA (BADSM9389_17280): flagellar biosynthesis protein FlhA [K02400]
  BADSM9389_17270: flagellar type III secretion system protein FlhB [K02401]
  flhC (BADSM9389_17050): flagellar transcriptional regulator FlhC [K02402]
  flhD (BADSM9389_17040): flagellar transcriptional regulator FlhD [K02403]
  fliE (BADSM9389_16280): flagellar hook-basal body complex protein FliE [K02408]
  BADSM9389_16270: flagellar basal body M-ring protein FliF [K02409]
  fliG (BADSM9389_16260): flagellar motor switch protein FliG [K02410]
  fliH (BADSM9389_16250): flagellar assembly protein FliH [K02411]
  fliL (BADSM9389_16240): flagellum-specific ATP synthase FliL [K02412; EC 7.4.2.8]
  fliJ (BADSM9389_16230): flagellar protein FliJ [K02413]
  fliL (BADSM9389_16210): flagellar protein FliL [K02415]
  fliM (BADSM9389_16200): flagellar motor switch protein FliM [K02416]
  fliN (BADSM9389_16190): flagellar motor switch protein FliN [K02417]
  fliO (BADSM9389_16180): flagellar protein FliO/FliZ [K02418]
  fliQ (BADSM9389_16160): flagellar biosynthesis protein FliQ [K02420]
  fliS (BADSM9389_16320): flagellar secretion chaperone FliS [K02422]
  fliT (BADSM9389_16310): flagellar protein FliT [K02423]
  BADSM9389_16380: cystine ABC transporter substrate-binding protein [K02424]
  fliZ (BADSM9389_16370): regulator of sigma S factor FliZ [K02425]
  motA (BADSM9389_17060): flagellar motor stator protein MotA [K02556]
  motB (BADSM9389_17070): motility protein MotB [K02557]
  BADSM9389_17290: flagellar protein FlhE [K03516]
